Retinol metabolism - Corticium candelabrum
KEGG pathway cclm00830
Organism: Corticium candelabrum (Eukaryotes > Animals > other Metazoa > Poriferans)
Genes are placed on KEGG's reference pathway by orthology. The organism may not use every step.
Only part of this genome's gene assignments is listed here.
Class: Metabolism > Metabolism of cofactors and vitamins

Reactions
- beta-Carotene => Retinal. beta-Carotene + Oxygen <=> 2 Retinal (R00032, EC 1.13.11.63). Catalysed by beta-carotene 15,15'-dioxygenase: 134178870.
- 11-cis-Retinol => 11-cis-Retinyl palmitate. Palmitoyl-CoA + 11-cis-Retinol <=> CoA + 11-cis-Retinyl palmitate (R08381, EC 2.3.1.76). Catalysed by diacylglycerol O-acyltransferase 1: 134178103.
- 9-cis-Retinol <=> 9-cis-Retinal. 9-cis-Retinol + NADP+ <=> 9-cis-Retinal + NADPH + H+ (R08383, EC 1.1.1.-). Catalysed by dehydrogenase/reductase SDR family member 4: 134178099.
- Retinol <=> Retinal. Retinol + NAD+ <=> Retinal + NADH + H+ (R02124, EC 1.1.1.1). Catalysed by S-(hydroxymethyl)glutathione dehydrogenase / alcohol dehydrogenase: 134176617.
- Retinol => Retinyl ester. Acyl-CoA + Retinol <=> CoA + Retinyl ester (R02366, EC 2.3.1.76). Catalysed by diacylglycerol O-acyltransferase 1: 134178103.
- Retinol <=> Retinyl palmitate. Palmitoyl-CoA + Retinol <=> CoA + Retinyl palmitate (R02367, EC 2.3.1.76). Catalysed by diacylglycerol O-acyltransferase 1: 134178103.
- Retinol <=> Retinal. Retinol + NADP+ <=> Retinal + NADPH + H+ (R08379, EC 1.1.1.300, 1.1.1.-). Catalysed by dehydrogenase/reductase SDR family member 4: 134178099.
